Organism: Thermosynechococcus sichuanensis E542. Proteins placed by automatic annotation (unreviewed entries).

Member: molybdopterin molybdotransferase (EC 2.10.1.1). Genes: D3A95_12665 (A0A3B7MD94)
  adenylyl-molybdopterin + molybdate = Mo-molybdopterin + AMP + H(+) [RHEA:35047]
Member: GTP 3',8-cyclase (EC 4.1.99.22). Genes: moaA (D3A95_12660, A0A7D6IZ28)
  GTP + AH2 + S-adenosyl-L-methionine = (8S)-3',8-cyclo-7,8-dihydroguanosine 5'-triphosphate + 5'-deoxyadenosine + L-methionine + A + H(+) [RHEA:49576]
Member: cyclic pyranopterin monophosphate synthase (EC 4.6.1.17); molybdenum cofactor guanylyltransferase (EC 2.7.7.77). Genes: moaC (D3A95_12655, A0A7D6INA5)
  (8S)-3',8-cyclo-7,8-dihydroguanosine 5'-triphosphate = cyclic pyranopterin phosphate + diphosphate [RHEA:49580]
  Mo-molybdopterin + GTP + H(+) = Mo-molybdopterin guanine dinucleotide + diphosphate [RHEA:34243]

Pathway: molybdopterin biosynthesis (cofactor biosynthesis) in Thermosynechococcus sichuanensis E542.
